Tricarboxylic acid cycle in Cairina moschata

Class: Carbohydrate metabolism. Proteins placed by automatic annotation (unreviewed entries).

Sub-pathway: isocitrate from oxaloacetate
Step 1 of 2: citrate synthase (unknown stereospecificity) (EC 2.3.3.16); citrate (Si)-synthase (EC 2.3.3.1). Genes: ENSCMMG00000006536.1 (A0A8C3BRI1)
  oxaloacetate + acetyl-CoA + H2O = citrate + CoA + H(+) [RHEA:16845]
Step 2 of 2: aconitate hydratase (EC 4.2.1.3). Genes: ENSCMMG00000001581.1 (A0A8C3BCJ2)
  citrate = D-threo-isocitrate [RHEA:10336]

Sub-pathway: succinate from succinyl-CoA (ligase route)
Step 1 of 1: succinate--CoA ligase (ADP-forming) (EC 6.2.1.5). Genes: SUCLA2 (A0A8C3B8I1)
  succinate + ATP + CoA = succinyl-CoA + ADP + phosphate [RHEA:17661]
Step 1 of 1: succinate--CoA ligase (ADP-forming) (EC 6.2.1.5); succinate--CoA ligase (GDP-forming) (EC 6.2.1.4). Genes: SUCLG1 (A0A8C3CI21)
  succinate + ATP + CoA = succinyl-CoA + ADP + phosphate [RHEA:17661]
  GTP + succinate + CoA = succinyl-CoA + GDP + phosphate [RHEA:22120]
Step 1 of 1: succinate--CoA ligase (GDP-forming) (EC 6.2.1.4). Genes: SUCLG2 (A0A8C3CQP2), ENSCMMG00000015065.1 (A0A8C3CTQ0)
  GTP + succinate + CoA = succinyl-CoA + GDP + phosphate [RHEA:22120]

Sub-pathway: fumarate from succinate (eukaryal route)
Step 1 of 1: succinate dehydrogenase (EC 1.3.5.1). Genes: ENSCMMG00000012982.1 (A0A8C3CFR0)
  a quinone + succinate = fumarate + a quinol [RHEA:40523]
  (R)-malate + a quinone = enol-oxaloacetate + a quinol [RHEA:79827]
  (S)-malate + a quinone = enol-oxaloacetate + a quinol [RHEA:79831]
Step 1 of 1: succinate dehydrogenase (EC 1.3.5.1). Genes: ENSCMMG00000000622.1 (A0A8C3B4Q7)
  a quinone + succinate = fumarate + a quinol [RHEA:40523]
  (R)-malate + a quinone = enol-oxaloacetate + a quinol [RHEA:79827]
  (S)-malate + a quinone = enol-oxaloacetate + a quinol [RHEA:79831]
  a ubiquinone + succinate = a ubiquinol + fumarate [RHEA:13713]

Sub-pathway: (S)-malate from fumarate
Step 1 of 1: fumarate hydratase (EC 4.2.1.2). Genes: ENSCMMG00000000593.1 (A0A8C3B4N2)
  (S)-malate = fumarate + H2O [RHEA:12460]
